Pathway: Teichoic acid biosynthesis - Oleispira antarctica
KEGG pathway oai00552
Organism: Oleispira antarctica (Prokaryotes > Bacteria > other Gammaproteobacteria > Oleispira)
Projected from a reference pathway through KEGG orthologs, so not all of it need apply to this organism.
Class: Metabolism > Glycan biosynthesis and metabolism

Teichoic acids (TAs) are a class of cell surface glycopolymers found in the cell wall of Gram-positive bacteria. They are anionic polymers consisting of glycerol phosphate (GroP) or ribitol phosphate (RboP) repeat units linked by phosphodiester bonds. There are two types of teichoic acids: wall teichoic acid (WTA), which is attached to peptidoglycan by a disaccharide linkage unit, and lipoteichoic acid (LTA), which is attached to the plasma membrane by the Glc-DAG anchor. The repat units of both WTA and LTA may further be modified by glycosyl residues and/or D-alanine esters, generating structural variations.

Reactions
* di-trans,poly-cis-Undecaprenyl diphosphate => di-trans,poly-cis-Undecaprenyl phosphate. di-trans,poly-cis-Undecaprenyl diphosphate + H2O <=> di-trans,poly-cis-Undecaprenyl phosphate + Orthophosphate (R05627, EC 3.6.1.27). Catalysed by undecaprenyl-diphosphatase: uppP (OLEAN_C14770).
* UDP-N-acetyl-alpha-D-glucosamine => UDP-2-acetamido-4-dehydro-2,6-dideoxyglucose. UDP-N-acetyl-alpha-D-glucosamine <=> UDP-2-acetamido-4-dehydro-2,6-dideoxyglucose + H2O (R10266, EC 4.2.1.135). Catalysed by UDP-N-acetylglucosamine 4,6-dehydratase: wbgZ (OLEAN_C14160).
